Glyoxylate and dicarboxylate metabolism in Faecalibacterium prausnitzii ERR1022484
Subsystem of AGORA2 Faecalibacterium prausnitzii ERR1022484, a genome-scale metabolic model of Faecalibacterium prausnitzii ERR1022484, version 2.01. It holds 7 reactions and 8 genes.

- Formate + Nicotinamide adenine dinucleotide → Carbon dioxide + Nicotinamide adenine dinucleotide - reduced in the cytosol. Formate Dehydrogenase (EC 1.2.1.2), encoded by ERR1022484.contigs.RAST.CDS.1386.
- glyoxylate + Water + Nicotinamide adenine dinucleotide → 2 proton + Nicotinamide adenine dinucleotide - reduced + oxalate(2-) in the cytosol. Glyoxylate Oxidase, encoded by ERR1022484.contigs.RAST.CDS.1034.
- glyoxylate + proton + Nicotinamide adenine dinucleotide - reduced → glycolate + Nicotinamide adenine dinucleotide in the cytosol. Glycolate dehydrogenase (NAD) (EC 1.1.1.26), encoded by ERR1022484.contigs.RAST.CDS.3097 and ERR1022484.contigs.RAST.CDS.3097.
- glyoxylate + proton + Nicotinamide adenine dinucleotide phosphate - reduced → glycolate + Nicotinamide adenine dinucleotide phosphate in the cytosol. Glycolate Dehydrogenase (NADP) (EC 1.1.1.79), encoded by ERR1022484.contigs.RAST.CDS.3097 and ERR1022484.contigs.RAST.CDS.3097.
- proton + (S)-lactaldehyde + Nicotinamide adenine dinucleotide - reduced ⇌ (S)-propane-1,2-diol + Nicotinamide adenine dinucleotide in the cytosol. lacaldehyde reductase (S-propane-1,2-diol forming) (EC 1.1.1.77), encoded by ERR1022484.contigs.RAST.CDS.2301.
- 2-phosphonatoglycolate(3-) + Water → glycolate + hydrogenphosphate in the cytosol. Phosphoglycolate Phosphatase (EC 3.1.3.18), encoded by ERR1022484.contigs.RAST.CDS.612 or ERR1022484.contigs.RAST.CDS.2578.
- L-tartrate → Water + Oxaloacetate in the cytosol. L(+)-tartrate dehydratase (EC 4.2.1.32), encoded by ERR1022484.contigs.RAST.CDS.1532 or ERR1022484.contigs.RAST.CDS.1531.